Oxidative phosphorylation in Phytophthora infestans

Class: Energy metabolism. Proteins placed by automatic annotation (unreviewed entries).

Member: cytochrome-c oxidase (EC 7.1.1.9). Genes: cox1 (A0FIQ3), Q94P04, Q953G1, Q953G2, Q953G3, Q953G4, Q953G5, Q953G6, Q953G7, Q953G8, CoxI (T2AWR9)
  4 Fe(II)-[cytochrome c] + O2 + 8 H(+)(in) = 4 Fe(III)-[cytochrome c] + 2 H2O + 4 H(+)(out) [RHEA:11436]
